Organism: Ruegeria pomeroyi DSS-3. Proteins placed by automatic annotation (unreviewed entries).

Member: glutathione gamma-glutamate hydrolase (EC 3.4.19.13); gamma-glutamyltransferase (EC 2.3.2.2). Genes: ggt (SPO0633, Q5LVR7)
  glutathione + H2O = L-cysteinylglycine + L-glutamate [RHEA:28807]
  an S-substituted glutathione + H2O = an S-substituted L-cysteinylglycine + L-glutamate [RHEA:59468]
  an N-terminal (5-L-glutamyl)-[peptide] + an alpha-amino acid = 5-L-glutamyl amino acid + an N-terminal L-alpha-aminoacyl-[peptide] [RHEA:23904]

Pathway: glutathione metabolism (sulfur metabolism) in Ruegeria pomeroyi DSS-3.
